Pathway: Cysteine and methionine metabolism - Aeribacillus pallidus
KEGG pathway apak00270
Organism: Aeribacillus pallidus (Prokaryotes > Bacteria > Bacilli > Aeribacillus)
Projected from a reference pathway through KEGG orthologs, so not all of it need apply to this organism.
Only part of this genome's gene assignments is listed here.
Class: Metabolism > Amino acid metabolism

Cysteine and methionine are sulfur-containing amino acids. Cysteine is synthesized from serine through different pathways in different organism groups. In bacteria and plants, cysteine is converted from serine (via acetylserine) by transfer of hydrogen sulfide. In animals, methionine-derived homocysteine is used as sulfur source and its condensation product with serine (cystathionine) is converted to cysteine. Cysteine is metabolized to pyruvate in multiple routes. Methionine is an essential amino acid, which animals cannot synthesize. In bacteria and plants, methionine is synthesized from aspartate. S-Adenosylmethionine (SAM), synthesized from methionine and ATP, is a methyl group donor in many important transfer reactions including DNA methylation for regulation of gene expression. SAM may also be used to regenerate methionine in the methionine salvage pathway.

## Methionine salvage pathway (module M00034, complete in this genome)
1. L-Methionine => S-Adenosyl-L-methionine. Orthophosphate + Diphosphate + S-Adenosyl-L-methionine <=> ATP + L-Methionine + H2O (R00177, EC 2.5.1.6). Catalysed by S-adenosylmethionine synthetase: AP3564_09565.
2. S-Adenosyl-L-methionine => S-Adenosylmethioninamine. S-Adenosyl-L-methionine + H+ <=> S-Adenosylmethioninamine + CO2 (R00178, EC 4.1.1.50). Catalysed by S-adenosylmethionine decarboxylase: AP3564_19310.
3. S-Adenosylmethioninamine => 5'-Methylthioadenosine. S-Adenosylmethioninamine + Putrescine <=> 5'-Methylthioadenosine + Spermidine (R01920, EC 2.5.1.16). Catalysed by spermidine synthase: AP3564_04090, AP3564_04180.
4. 5'-Methylthioadenosine => 5-Methylthio-D-ribose. 5'-Methylthioadenosine + H2O <=> Adenine + 5-Methylthio-D-ribose (R01401, EC 3.2.2.9). Catalysed by adenosylhomocysteine nucleosidase: AP3564_18595.
5. 5-Methylthio-D-ribose => S-Methyl-5-thio-D-ribose 1-phosphate. ATP + 5-Methylthio-D-ribose <=> ADP + S-Methyl-5-thio-D-ribose 1-phosphate (R04143, EC 2.7.1.100). Catalysed by 5-methylthioribose kinase: AP3564_01640.
- Alternative to steps 4-5: 5'-Methylthioadenosine => S-Methyl-5-thio-D-ribose 1-phosphate. 5'-Methylthioadenosine + Orthophosphate <=> Adenine + S-Methyl-5-thio-D-ribose 1-phosphate (R01402, EC 2.4.2.28). Catalysed by purine-nucleoside/S-methyl-5'-thioadenosine phosphorylase / adenosine deaminase: AP3564_16615.
6. S-Methyl-5-thio-D-ribose 1-phosphate <=> S-Methyl-5-thio-D-ribulose 1-phosphate (R04420, EC 5.3.1.23). Catalysed by methylthioribose-1-phosphate isomerase: AP3564_01645.
7. S-Methyl-5-thio-D-ribulose 1-phosphate => 2,3-Diketo-5-methylthiopentyl-1-phosphate. S-Methyl-5-thio-D-ribulose 1-phosphate <=> 2,3-Diketo-5-methylthiopentyl-1-phosphate + H2O (R07392, EC 4.2.1.109). Catalysed by methylthioribulose-1-phosphate dehydratase: AP3564_01630.
8. 2,3-Diketo-5-methylthiopentyl-1-phosphate <=> 2-Hydroxy-3-keto-5-methylthiopentenyl-1-phosphate (R07393, EC 5.3.2.5). Catalysed by 2,3-diketo-5-methylthiopentyl-1-phosphate enolase: AP3564_01620.
9. 2-Hydroxy-3-keto-5-methylthiopentenyl-1-phosphate => 1,2-Dihydroxy-5-(methylthio)pent-1-en-3-one. 2-Hydroxy-3-keto-5-methylthiopentenyl-1-phosphate + H2O <=> 1,2-Dihydroxy-5-(methylthio)pent-1-en-3-one + Orthophosphate (R07394, EC 3.1.3.87). Catalysed by 2-hydroxy-3-keto-5-methylthiopentenyl-1-phosphate phosphatase: AP3564_01625.
10. 1,2-Dihydroxy-5-(methylthio)pent-1-en-3-one => 4-Methylthio-2-oxobutanoic acid. 1,2-Dihydroxy-5-(methylthio)pent-1-en-3-one + Oxygen <=> 4-Methylthio-2-oxobutanoic acid + Formate (R07364, EC 1.13.11.54). Catalysed by 1,2-dihydroxy-3-keto-5-methylthiopentene dioxygenase: AP3564_01635.
11. 4-Methylthio-2-oxobutanoic acid <=> L-Methionine. L-Glutamine + 4-Methylthio-2-oxobutanoic acid <=> 2-Oxoglutaramate + L-Methionine (R12507, EC 2.6.1.117). Catalysed by L-glutamine---4-(methylsulfanyl)-2-oxobutanoate aminotransferase: AP3564_01655.

## Methionine biosynthesis, aspartate => homoserine => methionine (module M00017, complete in this genome)
1. L-Aspartate => 4-Phospho-L-aspartate. ATP + L-Aspartate <=> ADP + 4-Phospho-L-aspartate (R00480, EC 2.7.2.4). Catalysed by aspartate kinase: AP3564_11520, AP3564_15930.
2. 4-Phospho-L-aspartate => L-Aspartate 4-semialdehyde. L-Aspartate 4-semialdehyde + Orthophosphate + NADP+ <=> 4-Phospho-L-aspartate + NADPH + H+ (R02291, EC 1.2.1.11). Catalysed by aspartate-semialdehyde dehydrogenase: AP3564_15935.
3. L-Aspartate 4-semialdehyde <=> L-Homoserine. L-Homoserine + NAD+ <=> L-Aspartate 4-semialdehyde + NADH + H+ (R01773, EC 1.1.1.3). Catalysed by homoserine dehydrogenase: AP3564_09060. Alternatively: L-Homoserine + NADP+ <=> L-Aspartate 4-semialdehyde + NADPH + H+ (R01775, EC 1.1.1.3). Catalysed by homoserine dehydrogenase: AP3564_09060.
4. L-Homoserine <=> O-Succinyl-L-homoserine. Succinyl-CoA + L-Homoserine <=> CoA + O-Succinyl-L-homoserine (R01777, EC 2.3.1.46). Catalysed by homoserine O-succinyltransferase/O-acetyltransferase: AP3564_12795.
5. O-Succinyl-L-homoserine => L-Cystathionine. O-Succinyl-L-homoserine + L-Cysteine <=> L-Cystathionine + Succinate (R03260, EC 2.5.1.48). Catalysed by cystathionine gamma-synthase: AP3564_10340.
6. From the product of step 3: L-Homoserine => O-Phospho-L-homoserine. ATP + L-Homoserine <=> ADP + O-Phospho-L-homoserine (R01771, EC 2.7.1.39). Catalysed by homoserine kinase: AP3564_09070.
7. O-Phospho-L-homoserine => L-Cystathionine. Reaction R13363.
8. L-Cystathionine => L-Homocysteine. L-Cystathionine + H2O <=> L-Homocysteine + Ammonia + Pyruvate (R01286, EC 4.4.1.13). Catalysed by cysteine-S-conjugate beta-lyase: AP3564_10345; cysteine-S-conjugate beta-lyase: AP3564_09275.
9. L-Homocysteine => L-Methionine. 5-Methyltetrahydrofolate + L-Homocysteine <=> Tetrahydrofolate + L-Methionine (R00946, EC 2.1.1.13). Catalysed by 5-methyltetrahydrofolate--homocysteine methyltransferase: AP3564_09975; methionine synthase / methylenetetrahydrofolate reductase (NADH): AP3564_09980. Alternatively: 5-Methyltetrahydropteroyltri-L-glutamate + L-Homocysteine <=> Tetrahydropteroyltri-L-glutamate + L-Methionine (R04405, EC 2.1.1.14). Catalysed by 5-methyltetrahydropteroyltriglutamate--homocysteine methyltransferase: AP3564_04270.

## Cysteine biosynthesis, serine => cysteine (module M00021, complete in this genome)
1. L-Serine <=> O-Acetyl-L-serine. L-Serine + Acetyl-CoA <=> O-Acetyl-L-serine + CoA (R00586, EC 2.3.1.30). Catalysed by serine O-acetyltransferase: AP3564_05620.
2. O-Acetyl-L-serine + Hydrogen sulfide => L-Cysteine. O-Acetyl-L-serine + Hydrogen sulfide <=> L-Cysteine + Acetate (R00897, EC 2.5.1.47). Catalysed by cysteine synthase: AP3564_05300, AP3564_09700.

## Cysteine biosynthesis, methionine => cysteine (module M00609, partly present)
1. L-Methionine => S-Adenosyl-L-methionine. Reaction R00177 (AP3564_09565), as in step 1 of module M00034.
2. S-Adenosyl-L-methionine => S-Adenosyl-L-homocysteine. Reaction R10404.
3. S-Adenosyl-L-homocysteine => S-Ribosyl-L-homocysteine. S-Adenosyl-L-homocysteine + H2O <=> S-Ribosyl-L-homocysteine + Adenine (R00194, EC 3.2.2.9). Catalysed by adenosylhomocysteine nucleosidase: AP3564_18595.
4. S-Ribosyl-L-homocysteine => L-Homocysteine. S-Ribosyl-L-homocysteine <=> (S)-4,5-Dihydroxypentane-2,3-dione + L-Homocysteine (R01291, EC 4.4.1.21). Catalysed by S-ribosylhomocysteine lyase: AP3564_09505.
5. L-Homocysteine => L-Cystathionine. Reaction R10305.
6. L-Cystathionine <=> L-Cysteine. Reaction R01001.

## Further reactions
- S-Adenosyl-L-methionine => S-Adenosyl-L-homocysteine. S-Adenosyl-L-methionine + DNA cytosine <=> S-Adenosyl-L-homocysteine + 5-Methylcytosine in DNA (R04858, EC 2.1.1.37). Catalysed by DNA (cytosine-5)-methyltransferase 1: AP3564_12295.
- Methanethiol => L-Methionine. O-Acetyl-L-homoserine + Methanethiol <=> L-Methionine + Acetate (R00651, EC 2.5.1.49). Catalysed by O-acetylhomoserine (thiol)-lyase: AP3564_11200.
- 5'-Methylthioadenosine => 5'-S-Methyl-5'-thioinosine. 5'-Methylthioadenosine + H2O <=> 5'-S-Methyl-5'-thioinosine + Ammonia (R09660, EC 3.5.4.31). Catalysed by 5-methylthioadenosine/S-adenosylhomocysteine deaminase: AP3564_12130.
- 1,2-Dihydroxy-5-(methylthio)pent-1-en-3-one => 3-(Methylthio)propanoate. 1,2-Dihydroxy-5-(methylthio)pent-1-en-3-one + Oxygen <=> 3-(Methylthio)propanoate + Formate + CO (R07363, EC 1.13.11.53). Catalysed by 1,2-dihydroxy-3-keto-5-methylthiopentene dioxygenase: AP3564_01635.
- S-Inosyl-L-homocysteine => S-Adenosyl-L-homocysteine. S-Adenosyl-L-homocysteine + H2O <=> S-Inosyl-L-homocysteine + Ammonia (R00193, EC 3.5.4.28). Catalysed by 5-methylthioadenosine/S-adenosylhomocysteine deaminase: AP3564_12130.
- L-Homoserine => O-Acetyl-L-homoserine. Acetyl-CoA + L-Homoserine <=> CoA + O-Acetyl-L-homoserine (R01776, EC 2.3.1.31). Catalysed by homoserine O-succinyltransferase/O-acetyltransferase: AP3564_12795.
- O-Acetyl-L-homoserine => L-Homocysteine. O-Acetyl-L-homoserine + Hydrogen sulfide <=> L-Homocysteine + Acetate (R01287, EC 2.5.1.49). Catalysed by O-acetylhomoserine (thiol)-lyase: AP3564_11200.
- O-Acetyl-L-homoserine => L-Homocysteine. O-Acetyl-L-homoserine + Thiosulfate + Thioredoxin + H+ <=> L-Homocysteine + Sulfite + Thioredoxin disulfide + Acetate (R02026). Catalysed by cystathionine gamma-synthase: AP3564_10340; O-acetylhomoserine (thiol)-lyase: AP3564_11200.
- O-Acetyl-L-homoserine => L-Cystathionine. O-Acetyl-L-homoserine + L-Cysteine <=> L-Cystathionine + Acetate (R03217, EC 2.5.1.48). Catalysed by cystathionine gamma-synthase: AP3564_10340.
- O-Succinyl-L-homoserine => 2-Oxobutanoate. O-Succinyl-L-homoserine + H2O <=> 2-Oxobutanoate + Succinate + Ammonia (R00999, EC 2.5.1.48). Catalysed by cystathionine gamma-synthase: AP3564_10340.
- 2-Oxobutanoate <=> (S)-2-Aminobutanoate. (S)-2-Aminobutanoate + 2-Oxoglutarate <=> 2-Oxobutanoate + L-Glutamate (R10991, EC 2.6.1.42). Catalysed by branched-chain amino acid aminotransferase: AP3564_06740.
- O-Succinyl-L-homoserine => L-Homocysteine. O-Succinyl-L-homoserine + Hydrogen sulfide <=> L-Homocysteine + Succinate (R01288, EC 2.5.1.48). Catalysed by cystathionine gamma-synthase: AP3564_10340.
- L-Cysteine <=> Pyruvate. L-Cysteine + H2O <=> Hydrogen sulfide + Pyruvate + Ammonia (R00782, EC 4.4.1.13). Catalysed by cysteine-S-conjugate beta-lyase: AP3564_10345; cysteine-S-conjugate beta-lyase: AP3564_09275.
- 3-Sulfino-L-alanine => 3-Sulfinylpyruvate. 3-Sulfino-L-alanine + 2-Oxoglutarate <=> 3-Sulfinylpyruvate + L-Glutamate (R02619, EC 2.6.1.1). Catalysed by aspartate aminotransferase: AP3564_16985.
- Mercaptopyruvate => 3-Mercaptolactate. 3-Mercaptolactate + NAD+ <=> Mercaptopyruvate + NADH + H+ (R03104, EC 1.1.1.27). Catalysed by L-lactate dehydrogenase: AP3564_04575.
- L-Cysteine <=> Mercaptopyruvate. L-Cysteine + 2-Oxoglutarate <=> Mercaptopyruvate + Glutamate (R00896, EC 2.6.1.1). Catalysed by aspartate aminotransferase: AP3564_16985.
- L-Cysteate <=> 3-Sulfopyruvate. L-Cysteate + 2-Oxoglutarate <=> 3-Sulfopyruvate + L-Glutamate (R02433, EC 2.6.1.1). Catalysed by aspartate aminotransferase: AP3564_16985.
- L-Cystine => Thiocysteine. L-Cystine + H2O <=> Pyruvate + Ammonia + Thiocysteine (R02408, EC 4.4.1.13). Catalysed by cysteine-S-conjugate beta-lyase: AP3564_10345; cysteine-S-conjugate beta-lyase: AP3564_09275.
- O-Phospho-L-serine <=> 3-Phosphonooxypyruvate. O-Phospho-L-serine + 2-Oxoglutarate <=> 3-Phosphonooxypyruvate + L-Glutamate (R04173, EC 2.6.1.52). Catalysed by phosphoserine aminotransferase: AP3564_03135.
- 3-Phosphonooxypyruvate <=> 3-Phospho-D-glycerate. 3-Phospho-D-glycerate + NAD+ <=> 3-Phosphonooxypyruvate + NADH + H+ (R01513, EC 1.1.1.95). Catalysed by D-3-phosphoglycerate dehydrogenase / 2-oxoglutarate reductase: AP3564_17370.
- O-Phospho-L-serine => L-Cysteine. O-Phospho-L-serine + Hydrogen sulfide <=> L-Cysteine + Orthophosphate (R07274, EC 2.5.1.47). Catalysed by cysteine synthase: AP3564_05300, AP3564_09700.
- L-Methionine S-oxide => L-Methionine. L-Methionine + Thioredoxin disulfide + H2O <=> L-Methionine S-oxide + Thioredoxin (R02025, EC 1.8.4.14). Catalysed by L-methionine (R)-S-oxide reductase: AP3564_19550.
- (2R)-3-Sulfolactate <=> 3-Sulfopyruvate. (2R)-3-Sulfolactate + NAD+ <=> 3-Sulfopyruvate + NADH + H+ (R07136, EC 1.1.1.37). Catalysed by malate dehydrogenase: AP3564_13400, AP3564_19360.
- (2R)-3-Sulfolactate => HSO3- + Pyruvate. (2R)-3-Sulfolactate <=> Pyruvate + HSO3- (R07633, EC 4.4.1.24). Catalysed by (2R)-sulfolactate sulfo-lyase subunit alpha: AP3564_02000; (2R)-sulfolactate sulfo-lyase subunit beta: AP3564_02005.

## Modules complete in this genome
- Cysteine biosynthesis, serine => cysteine (M00021)
- Methionine salvage pathway (M00034)
- Methionine biosynthesis, aspartate => homoserine => methionine (M00017)
